# RNA homeostasis > post-transcriptional regulator activities > C3H-ZF-type post-transcriptional regulator activity > regulatory protein *(C3H22)

Organism: Solanum tuberosum
Source: MapMan bin assignment (Mercator4 v7, UniTato)

Genes assigned to this bin (1):
- Soltu.DM.08G018090

Identifier: 16.6.1.6
Parent bin: RNA homeostasis > post-transcriptional regulator activities > C3H-ZF-type post-transcriptional regulator activity
